# beta-Alanine metabolism - Staphylococcus delphini
KEGG pathway sdp00410
Organism: Staphylococcus delphini (Prokaryotes > Bacteria > Bacilli > Staphylococcus)
The steps and any description are KEGG's general ones. This genome's genes are matched to them by orthology.
Class: Metabolism > Metabolism of other amino acids

## Reactions
- 3-Oxopropanoate => Acetyl-CoA. 3-Oxopropanoate + CoA + NAD+ <=> Acetyl-CoA + CO2 + NADH + H+ (R00705, EC 1.2.1.18, 1.2.1.27). Catalysed by malonate-semialdehyde dehydrogenase (acetylating) / methylmalonate-semialdehyde dehydrogenase: iolA (NCTC12225_00250).
- 3-Oxopropanoate => Acetyl-CoA. 3-Oxopropanoate + CoA + NADP+ <=> Acetyl-CoA + CO2 + NADPH + H+ (R00706, EC 1.2.1.18). Catalysed by malonate-semialdehyde dehydrogenase (acetylating) / methylmalonate-semialdehyde dehydrogenase: iolA.
- beta-Alanine => Pantothenate. ATP + (R)-Pantoate + beta-Alanine <=> AMP + Diphosphate + Pantothenate (R02473, EC 6.3.2.1). Catalysed by pantoate--beta-alanine ligase: panC (NCTC12225_02578).
- L-Aspartate => beta-Alanine. L-Aspartate <=> beta-Alanine + CO2 (R00489, EC 4.1.1.11). Catalysed by aspartate 1-decarboxylase: panD (NCTC12225_02577).
- 3-Aminopropanal => beta-Alanine. 3-Aminopropanal + NAD+ + H2O <=> beta-Alanine + NADH + H+ (R00904, EC 1.2.1.3). Catalysed by aldehyde dehydrogenase (NAD+): aldA1 (NCTC12225_00457), NCTC12225_00773.
- 4-Aminobutyraldehyde => 4-Aminobutanoate. 4-Aminobutyraldehyde + NAD+ + H2O <=> 4-Aminobutanoate + NADH + H+ (R02549, EC 1.2.1.3). Catalysed by aldehyde dehydrogenase (NAD+): aldA1, NCTC12225_00773.
